EMBL GEMs Altererythrobacter dongtanensis KCTC 22672: Polyprenyl Metabolism
Organism: Altererythrobacter dongtanensis KCTC 22672
3 reactions and 2 genes.
The model file names no subsystems; reactions are grouped by the subsystem or pathway that their identifiers have in BiGG, VMH, KEGG or MetaCyc, so a group may be only a fragment of its pathway.

- Farnesyl diphosphate + 7 Isopentenyl diphosphate -> 7 Diphosphate + All trans Decaprenyl diphosphate in the cytosol. Decaprenyl synthase (EC 2.5.1.91), encoded by WP_067680772.1.
- Isopentenyl diphosphate + All trans Decaprenyl diphosphate -> Diphosphate + Undecaprenyl diphosphate in the cytosol. Undecaprenyl-diphosphate synthase, encoded by WP_067680772.1.
- 2-C-methyl-D-erythritol 2,4-cyclodiphosphate + H+ -> 1-hydroxy-2-methyl-2-(E)-butenyl 4-diphosphate + H2O in the cytosol. 2C-methyl-D-erythritol 2,4 cyclodiphosphate dehydratase, encoded by WP_067677295.1.